Glyoxylate and dicarboxylate metabolism - Bacillus amyloliquefaciens XH7
KEGG pathway bxh00630
Organism: Bacillus amyloliquefaciens XH7 (Prokaryotes > Bacteria > Bacilli > Bacillus)
Derived from the reference map by orthology, which does not show that the pathway is active here.
Class: Metabolism > Carbohydrate metabolism

[Glyoxylate cycle (module M00012, partly present)]
Step 1: Acetyl-CoA + Oxaloacetate <=> Citrate. Citrate + CoA <=> Acetyl-CoA + H2O + Oxaloacetate (R00351, EC 2.3.3.1, 2.3.3.5). Catalysed by citrate synthase: citA (BAXH7_00921), mmgD (BAXH7_02523); 2-methylcitrate synthase: citZ (BAXH7_02930).
Step 2: Citrate <=> cis-Aconitate. Citrate <=> cis-Aconitate + H2O (R01325, EC 4.2.1.3). Catalysed by aconitate hydratase A / 2-methylisocitrate dehydratase: citB (BAXH7_01650).
Step 3: cis-Aconitate <=> Isocitrate. Isocitrate <=> cis-Aconitate + H2O (R01900, EC 4.2.1.3). Catalysed by aconitate hydratase A / 2-methylisocitrate dehydratase: citB.
Step 4: Isocitrate => Glyoxylate. Reaction R00479. No gene is listed for this step.
Step 5: Acetyl-CoA + Glyoxylate => (S)-Malate. Reaction R00472 or R00473 then R10612. No gene is listed for this step.
Step 6: (S)-Malate <=> Oxaloacetate. (S)-Malate + NAD+ <=> Oxaloacetate + NADH + H+ (R00342, EC 1.1.1.37). Catalysed by malate dehydrogenase: mdh (BAXH7_02928).

[Further reactions]
* Acetyl-CoA => Acetoacetyl-CoA. 2 Acetyl-CoA <=> CoA + Acetoacetyl-CoA (R00238, EC 2.3.1.9). Catalysed by acetyl-CoA C-acetyltransferase: yhfS (BAXH7_01016), mmgA (BAXH7_02526).
* (2S)-Ethylmalonyl-CoA <=> (2R)-Ethylmalonyl-CoA (R09979, EC 5.1.99.1). Catalysed by methylmalonyl-CoA/ethylmalonyl-CoA epimerase: yqjC (BAXH7_02504).
* Propanoyl-CoA => (S)-Methylmalonyl-CoA. ATP + Propanoyl-CoA + HCO3- <=> ADP + Orthophosphate + (S)-Methylmalonyl-CoA (R01859, EC 6.4.1.3). Catalysed by propionyl-CoA carboxylase beta subunit: yqjD (BAXH7_02503).
* (S)-Methylmalonyl-CoA => (R)-Methylmalonyl-CoA. (R)-Methylmalonyl-CoA <=> (S)-Methylmalonyl-CoA (R02765, EC 5.1.99.1). Catalysed by methylmalonyl-CoA/ethylmalonyl-CoA epimerase: yqjC.
* Glycolate + Oxygen <=> Glyoxylate + Hydrogen peroxide (R00475, EC 1.1.3.15). Catalysed by glycolate dehydrogenase FAD-linked subunit: ysfC (BAXH7_02887); glycolate dehydrogenase iron-sulfur subunit: ysfD (BAXH7_02888).
* Hydrogen peroxide => Oxygen. 2 Hydrogen peroxide <=> Oxygen + 2 H2O (R00009, EC 1.11.1.6). Catalysed by catalase: katA (BAXH7_00853), katX (BAXH7_04019), katE (BAXH7_04047).
* Glyoxylate + L-Glutamate => 2-Oxoglutarate + Glycine. Glycine + 2-Oxoglutarate <=> Glyoxylate + L-Glutamate (R00372, EC 2.6.1.-). Catalysed by 2-aminoadipate transaminase: BAXH7_03548.
* Glyoxylate => Glycine. L-Alanine + Glyoxylate <=> Pyruvate + Glycine (R00369, EC 2.6.1.-). Catalysed by 2-aminoadipate transaminase: BAXH7_03548.
* Glycine => L-Serine. 5,10-Methylenetetrahydrofolate + Glycine + H2O <=> Tetrahydrofolate + L-Serine (R00945, EC 2.1.2.1). Catalysed by glycine hydroxymethyltransferase: glyA (BAXH7_03826).
* Hydroxypyruvate => D-Glycerate. D-Glycerate + NAD+ <=> Hydroxypyruvate + NADH + H+ (R01388, EC 1.1.1.81). Catalysed by glyoxylate/hydroxypyruvate/2-ketogluconate reductase: yvcT (BAXH7_03597).
* Hydroxypyruvate => D-Glycerate. D-Glycerate + NADP+ <=> Hydroxypyruvate + NADPH + H+ (R01392, EC 1.1.1.79, 1.1.1.81). Catalysed by glyoxylate/hydroxypyruvate/2-ketogluconate reductase: yvcT.
* Glycine => Ammonia. Glycine + Tetrahydrofolate + NAD+ <=> 5,10-Methylenetetrahydrofolate + Ammonia + CO2 + NADH + H+ (R01221, EC 1.4.1.27). Catalysed by glycine cleavage system P protein (glycine dehydrogenase) subunit 1: gcvPA (BAXH7_02575); glycine cleavage system P protein (glycine dehydrogenase) subunit 2: gcvPB (BAXH7_02574); dihydrolipoyl dehydrogenase: acoL (BAXH7_00787), pdhD (BAXH7_02007), lpdV (BAXH7_02515); glycine cleavage system T protein (aminomethyltransferase): gcvT (BAXH7_02576); glycine cleavage system H protein: gcvH (BAXH7_03388).
* Oxalate => Formate. Oxalate <=> Formate + CO2 (R00522, EC 4.1.1.2). Catalysed by oxalate decarboxylase: oxdC1 (BAXH7_01194), oxdC (BAXH7_03438).
* Formate <=> CO2. Formate + NAD+ <=> H+ + CO2 + NADH (R00519, EC 1.17.1.9). Catalysed by formate dehydrogenase major subunit: yjgC (BAXH7_02262), yrhE (BAXH7_02732).
* Glycolate <=> Glyoxylate. Glycolate + NADP+ <=> Glyoxylate + NADPH + H+ (R00465, EC 1.1.1.79). Catalysed by glyoxylate/hydroxypyruvate/2-ketogluconate reductase: yvcT.
* Glycolate => Glyoxylate. Glycolate + Acceptor <=> Glyoxylate + Reduced acceptor (R00476, EC 1.1.99.14). Catalysed by glycolate dehydrogenase FAD-linked subunit: ysfC; glycolate dehydrogenase iron-sulfur subunit: ysfD.
* L-Glutamate => L-Glutamine. ATP + L-Glutamate + Ammonia <=> ADP + Orthophosphate + L-Glutamine (R00253, EC 6.3.1.2). Catalysed by glutamine synthetase: glnA (BAXH7_01711).
* D-Glycerate => 2-Phospho-D-glycerate. D-Glycerate + ATP <=> 2-Phospho-D-glycerate + ADP (R08572, EC 2.7.1.165). Catalysed by glycerate 2-kinase: glxK (BAXH7_00014).
* Acetate => Acetyl-CoA. ATP + Acetate + CoA <=> AMP + Diphosphate + Acetyl-CoA (R00235, EC 6.2.1.1). Catalysed by acetyl-CoA synthetase: ytcI (BAXH7_02962), acsA (BAXH7_02990).
* N-Formylderivatives => Formate. 10-Formyltetrahydrofolate + H2O <=> Formate + Tetrahydrofolate (R00944, EC 3.5.1.10). Catalysed by formyltetrahydrofolate deformylase: purU (BAXH7_02165).
* meso-Tartaric acid <=> 2-Hydroxy-3-oxosuccinate. meso-Tartaric acid + NAD+ <=> 2-Hydroxy-3-oxosuccinate + NADH + H+ (R02545, EC 1.1.1.93). Catalysed by tartrate dehydrogenase/decarboxylase / D-malate dehydrogenase: BAXH7_00551.
* (R,R)-Tartaric acid <=> 2-Hydroxy-3-oxosuccinate. (R,R)-Tartaric acid + NAD+ <=> 2-Hydroxy-3-oxosuccinate + NADH + H+ (R06180, EC 1.1.1.93). Catalysed by tartrate dehydrogenase/decarboxylase / D-malate dehydrogenase: BAXH7_00551.

[Compounds on the reference map, across all species]
Oxygen; CO2; Ammonia; Pyruvate; Acetyl-CoA; L-Glutamate; 2-Oxoglutarate; Hydrogen peroxide; Acetate; Oxaloacetate; Glycine; Succinate; Glyoxylate; L-Aspartate; Formate; L-Glutamine; L-Serine; Succinyl-CoA; Propanoyl-CoA; Glycerone phosphate; Butanoyl-CoA; (S)-Malate; Citrate; Glycolate; Hydroxypyruvate; 3-Phospho-D-glycerate; Oxalate; D-Glycerate; Glycolaldehyde; Isocitrate; Oxalyl-CoA; Acetoacetyl-CoA; cis-Aconitate; meso-Tartaric acid; 2-Phospho-D-glycerate; (S)-Methylmalonyl-CoA; Formyl-CoA; Crotonoyl-CoA; Pentanoyl-CoA; (R,R)-Tartaric acid; Dihydroxyfumarate; 2-Phosphoglycolate; 4-Hydroxy-2-oxoglutarate; 2-Hydroxy-3-oxopropanoate; D-Ribulose 1,5-bisphosphate; (R)-Methylmalonyl-CoA; Ethylene glycol; Mesaconate; 3-Ethylmalate; 3-Oxalomalate; 3-Propylmalate; Formyl phosphate; 2-Hydroxy-3-oxoadipate; 2-Hydroxy-3-oxosuccinate; trans-2,3-Epoxysuccinate; (R)-3-Hydroxybutanoyl-CoA; L-threo-3-Methylaspartate; L-Malyl-CoA; Iminoaspartate; L-erythro-3-Methylmalyl-CoA; 2-Methylfumaryl-CoA; N-Formylderivatives; (2S)-Ethylmalonyl-CoA; (2S)-Methylsuccinyl-CoA; D-erythro-3-Hydroxyaspartate; (2R)-Ethylmalonyl-CoA; D-Ribulose 1-phosphate

[Modules complete in this genome]
* Glycine cleavage system (M00621)

[Related pathways]
* Glycolysis / Gluconeogenesis; Citrate cycle (TCA cycle); Pentose phosphate pathway; Ascorbate and aldarate metabolism; Fatty acid degradation; Purine metabolism; Alanine, aspartate and glutamate metabolism; Glycine, serine and threonine metabolism; Cysteine and methionine metabolism; Pyruvate metabolism; Carbon fixation by Calvin cycle; Vitamin B6 metabolism; Nitrogen metabolism
